Organism: Roseicyclus elongatus DSM 19469. Proteins placed by automatic annotation (unreviewed entries).

Sub-pathway: 5-aminolevulinate from glycine
Step 1 of 1: 5-aminolevulinate synthase (EC 2.3.1.37). Genes: roselon_02257 (W8RTR9), roselon_01110 (W8S060), roselon_03095 (W8S8R9)
  succinyl-CoA + glycine + H(+) = 5-aminolevulinate + CO2 + CoA [RHEA:12921]

Sub-pathway: coproporphyrinogen-III from 5-aminolevulinate
Step 1 of 4: porphobilinogen synthase (EC 4.2.1.24). Genes: roselon_02955 (W8SRS5)
  2 5-aminolevulinate = porphobilinogen + 2 H2O + H(+) [RHEA:24064]
Step 2 of 4: hydroxymethylbilane synthase (EC 2.5.1.61). Genes: hemC (roselon_00627, W8RYX5)
  4 porphobilinogen + H2O = hydroxymethylbilane + 4 NH4(+) [RHEA:13185]
Step 4 of 4: uroporphyrinogen decarboxylase (EC 4.1.1.37). Genes: hemE (roselon_00628, W8RPV1)
  uroporphyrinogen III + 4 H(+) = coproporphyrinogen III + 4 CO2 [RHEA:19865]

Sub-pathway: protoporphyrinogen-IX from coproporphyrinogen-III (AdoMet route)
Step 1 of 1: coproporphyrinogen dehydrogenase (EC 1.3.98.3). Genes: roselon_00643 (W8S2V8)
  coproporphyrinogen III + 2 S-adenosyl-L-methionine = protoporphyrinogen IX + 2 5'-deoxyadenosine + 2 L-methionine + 2 CO2 [RHEA:15425]

Sub-pathway: protoporphyrin-IX from protoporphyrinogen-IX
Step 1 of 1. Genes: roselon_01622 (W8S5B7)
  protoporphyrinogen IX + 3 A = protoporphyrin IX + 3 AH2 [RHEA:62000]

Pathway: protoporphyrin-IX biosynthesis (porphyrin-containing compound metabolism) in Roseicyclus elongatus DSM 19469.
